Chorismate biosynthesis in Paenibacillus agri

Class: Metabolic intermediate biosynthesis. Proteins placed by automatic annotation (unreviewed entries).

Sub-pathway: chorismate from D-erythrose 4-phosphate and phosphoenolpyruvate
Step 2 of 7: 3-dehydroquinate synthase (EC 4.2.3.4). Genes: aroB (HPT30_23270, A0A850ETW1)
  7-phospho-2-dehydro-3-deoxy-D-arabino-heptonate = 3-dehydroquinate + phosphate [RHEA:21968]
Step 3 of 7: 3-dehydroquinate dehydratase (EC 4.2.1.10). Genes: aroD (HPT30_01280, A0A850EGN8)
  3-dehydroquinate = 3-dehydroshikimate + H2O [RHEA:21096]
Step 4 of 7: shikimate dehydrogenase (NADP(+)) (EC 1.1.1.25). Genes: aroE (HPT30_09245, A0A850ELY9)
  shikimate + NADP(+) = 3-dehydroshikimate + NADPH + H(+) [RHEA:17737]
Step 5 of 7: shikimate kinase (EC 2.7.1.71). Genes: aroK (HPT30_27875, A0A850ETJ2)
  shikimate + ATP = 3-phosphoshikimate + ADP + H(+) [RHEA:13121]
Step 6 of 7: 3-phosphoshikimate 1-carboxyvinyltransferase (EC 2.5.1.19). Genes: aroA (HPT30_27885, A0A850EXH1)
  3-phosphoshikimate + phosphoenolpyruvate = 5-O-(1-carboxyvinyl)-3-phosphoshikimate + phosphate [RHEA:21256]
Step 7 of 7: chorismate synthase (EC 4.2.3.5). Genes: aroC (HPT30_23275, A0A850EZM1)
  5-O-(1-carboxyvinyl)-3-phosphoshikimate = chorismate + phosphate [RHEA:21020]
